# Protein biosynthesis > ribosome biogenesis > rRNA biosynthesis > post-transcriptional rRNA modification > pseudouridylation > H/ACA small nucleolar ribonucleoprotein (snoRNP) rRNA pseudouridylation complex > pseudouridine synthase component Nap57/CBF5

Organism: Trifolium pratense
Source: MapMan bin assignment (PLAZA 5.0)

Genes assigned to this bin (1):
- TPR.G21030

Identifier: 17.1.1.2.2.1.1
Parent bin: Protein biosynthesis > ribosome biogenesis > rRNA biosynthesis > post-transcriptional rRNA modification > pseudouridylation > H/ACA small nucleolar ribonucleoprotein (snoRNP) rRNA pseudouridylation complex
